Glycerophospholipid metabolism in Burkholderia seminalis

Class: Membrane lipid metabolism. Proteins placed by automatic annotation (unreviewed entries).

Member: glycerol-3-phosphate dehydrogenase [NAD(P)(+)] (EC 1.1.1.94); glycerol-3-phosphate dehydrogenase (NAD(+)) (EC 1.1.1.8). Genes: gpsA (DT99_014970, A0A8A8D127)
  sn-glycerol 3-phosphate + NAD(+) = dihydroxyacetone phosphate + NADH + H(+) [RHEA:11092]
  sn-glycerol 3-phosphate + NADP(+) = dihydroxyacetone phosphate + NADPH + H(+) [RHEA:11096]
